# Methylococcaceae bacterium AF98

Carbohydrate-active enzymes of this genome, by CAZy family (locus or protein name [GenBank protein]).
Taxonomy ID: 3417966
Lineage: cellular organisms; Bacteria; Pseudomonadati; Pseudomonadota; Gammaproteobacteria; Methylococcales; Methylococcaceae; unclassified Methylococcaceae
Glycoside Hydrolases (GH) in 29 proteins; GlycosylTransferases (GT) in 51 proteins; Carbohydrate Esterases (CE) in 3 proteins; Carbohydrate-Binding Modules (CBM) in 4 proteins

GH3 (1): AMAF98_13380 (NagZ) [BGG47735.1]
GH13 (1): AMAF98_14630 [BGG47860.1]
GH17 (1): AMAF98_04330 [BGG46830.1]
GH17+GT2 (1): AMAF98_02960 (NdvB) [BGG46693.1]
GH19 (3): AMAF98_24860 [BGG48883.1]; AMAF98_22900 [BGG48687.1]; AMAF98_19640 (fragment) [BGG48361.1]
GH23 (5): AMAF98_11010 (MltF) [BGG47498.1]; AMAF98_10480 [BGG47445.1]; AMAF98_35310 [BGG49928.1]; AMAF98_26590 [BGG49056.1]; AMAF98_15170 [BGG47914.1]
GH23+CBM50 (1): AMAF98_20090 [BGG48406.1]
GH57 (1): AMAF98_22180 [BGG48615.1]
GH77 (1): AMAF98_22170 (MalQ) [BGG48614.1]
GH94 (1): AMAF98_12920 (fragment) [BGG47689.1]
GH102 (1): AMAF98_29690 [BGG49366.1]
GH103 (1): AMAF98_17650 (MltB) [BGG48162.1]
GH114 (1): AMAF98_30970 [BGG49494.1]
GH135 (1): AMAF98_16210 [BGG48018.1]
GH148 (1): AMAF98_16140 [BGG48011.1]
GH166 (1): AMAF98_25550 [BGG48952.1]
GH189 (2): AMAF98_12930 (fragment) [BGG47690.1]; AMAF98_12940 (fragment) [BGG47691.1]
GHnc (3): AMAF98_37480 [BGG50145.1]; AMAF98_24610 [BGG48858.1]; AMAF98_00040 [BGG46401.1]
GT1 (3): AMAF98_30060 [BGG49403.1]; AMAF98_30730 [BGG49470.1]; AMAF98_29360 [BGG49333.1]
GT2 (14): AMAF98_06790 [BGG47076.1]; AMAF98_23090 [BGG48706.1]; AMAF98_11530 [BGG47550.1]; AMAF98_04030 [BGG46800.1]; AMAF98_11510 [BGG47548.1]; AMAF98_22010 [BGG48598.1]; AMAF98_11490 [BGG47546.1]; AMAF98_11520 [BGG47549.1]; AMAF98_11460 [BGG47543.1]; AMAF98_06640 [BGG47061.1]; AMAF98_22020 [BGG48599.1]; AMAF98_06630 [BGG47060.1]; AMAF98_08040 [BGG47201.1]; AMAF98_06590 [BGG47056.1]
GT4 (10): AMAF98_10510 [BGG47448.1]; AMAF98_11550 [BGG47552.1]; AMAF98_25570 (PelF) [BGG48954.1]; AMAF98_29950 [BGG49392.1]; AMAF98_16150 [BGG48012.1]; AMAF98_06620 [BGG47059.1]; AMAF98_17050 [BGG48102.1]; AMAF98_17030 (fragment) [BGG48100.1]; AMAF98_16160 [BGG48013.1]; AMAF98_03550 [BGG46752.1]
GT5 (1): AMAF98_22210 (GlgA) [BGG48618.1]
GT9 (3): AMAF98_10580 (WaaC) [BGG47455.1]; AMAF98_08000 [BGG47197.1]; AMAF98_27160 (WaaF) [BGG49113.1]
GT11 (1): AMAF98_11480 [BGG47545.1]
GT19 (1): AMAF98_01290 (LpxB) [BGG46526.1]
GT28 (1): AMAF98_07420 (MurG) [BGG47139.1]
GT30 (1): AMAF98_13700 (WaaA) [BGG47767.1]
GT35 (3): AMAF98_18350 [BGG48232.1]; AMAF98_27310 [BGG49128.1]; AMAF98_01480 [BGG46545.1]
GT41 (3): AMAF98_15900 [BGG47987.1]; AMAF98_33710 [BGG49768.1]; AMAF98_20420 [BGG48439.1]
GT41+GT41+GT41+GT41+GT41+GT41+GT41 (1): AMAF98_16750 [BGG48072.1]
GT51 (3): AMAF98_31850 (MrcB) [BGG49582.1]; AMAF98_22970 [BGG48694.1]; AMAF98_23870 (PbpC) [BGG48784.1]
GT119 (2): AMAF98_07430 (FtsW) [BGG47140.1]; AMAF98_13280 (RodA) [BGG47725.1]
GTnc (3): AMAF98_29990 [BGG49396.1]; AMAF98_11500 [BGG47547.1]; AMAF98_12190 [BGG47616.1]
CE4 (2): AMAF98_13220 [BGG47719.1]; AMAF98_11320 [BGG47529.1]
CE11 (1): AMAF98_04190 (LpxC) [BGG46816.1]
CBM48+GH13 (2): AMAF98_27120 (GlgX) [BGG49109.1]; AMAF98_22200 (GlgB) [BGG48617.1]
CBM50 (1): AMAF98_09860 [BGG47383.1]